Hypericibacter-adhaerens (paromita98/RECONSTRUCTION-OF-GENOME-SCALE-METABOLIC-MODEL): NADH to cytochrome bd oxidase electron transfer I
Organism: Hypericibacter adhaerens
5 reactions and 8 genes.

reaction | equation | compartment | EC | gene rule | PMID
quinone reductase | H+ + NADH + Menaquinone 7 => NAD + mql7 | cytosol | 1.6.5.2 | NZ_CP042582_1_1021902_1021303 | -
NADH:ubiquinone oxidoreductase | H+ + NADH + Q => NAD + QH2 | cytosol | 1.6.5.9 | (NZ_CP042582_1_209980_208742 or NZ_CP042582_1_2616439_2615303) and NZ_CP042582_1_2608149_2606884 and NZ_CP042582_1_2610258_2608333 and NZ_CP042582_1_2612794_2611769 and NZ_CP042582_1_2618575_2617184 | -
cytochrome oxidase bd (ubiquinol-8: 2 protons) (periplasm) | 2 H+ [cytosol] + 0.5 O2 [cytosol] + Ubiquinol-8 [cytosol] => H2O [cytosol] + 2 H+ [extracellular space] + Ubiquinone-8 [cytosol] | several | 7.1.1.7, 1.10.3.14 | NZ_CP042582_1_3568160_3569545 | -
quinone reductase | H+ + NADH + 2-Demethylmenaquinone 8 => NAD + 2-Demethylmenaquinol 8 | cytosol | 1.6.5.2 | NZ_CP042582_1_1021902_1021303 | -
ubiquinol oxidase | 4 H+ [cytosol] + O2 [cytosol] + 2 Ubiquinol-8 [cytosol] => 2 H2O [cytosol] + 4 H+ [extracellular space] + 2 Ubiquinone-8 [cytosol] | several | 7.1.1.7, 1.10.3.14 | NZ_CP042582_1_3568160_3569545 | -

Genes: NZ_CP042582_1_1021902_1021303, NZ_CP042582_1_209980_208742, NZ_CP042582_1_2616439_2615303, NZ_CP042582_1_2608149_2606884, NZ_CP042582_1_2610258_2608333, NZ_CP042582_1_2612794_2611769, NZ_CP042582_1_2618575_2617184, NZ_CP042582_1_3568160_3569545